A KEGG organism pathway
Organism: Aptenodytes forsteri (emperor penguin) (Eukaryotes > Animals > Birds > other Neoaves)
The steps and any description are KEGG's general ones. This genome's genes are matched to them by orthology.
Only part of this genome's gene assignments is listed here.

Reactions
  (Glc)3 (GlcNAc)2 (Man)9 (PP-Dol)1 + Protein asparagine => Dolichyl diphosphate + (Glc)3 (GlcNAc)2 (Man)9 (Asn)1. Protein asparagine + G00008 <=> Dolichyl diphosphate + G00009 (R05976, EC 2.4.99.18). Catalysed by dolichyl-diphosphooligosaccharide---protein glycosyltransferase: STT3A (103893776), STT3B (103906669); dolichyl-diphosphooligosaccharide---protein glycosyltransferase subunit 1 (ribophorin I): RPN1 (103903363); dolichyl-diphosphooligosaccharide---protein glycosyltransferase subunit 2 (ribophorin II): RPN2 (103895829); dolichyl-diphosphooligosaccharide---protein glycosyltransferase subunit MAGT1/TUSC3: MAGT1 (103896585), TUSC3 (103897428); oligosaccharyltransferase complex subunit OSTC: OSTC (103894235); dolichyl-diphosphooligosaccharide--protein glycosyltransferase subunit KCP2: KRTCAP2 (103894966).
  (GlcNAc)2 (Man)9 (Asn)1 => (GlcNAc)2 (Man)8 (Asn)1. H2O + G00011 <=> D-Mannose + G10694 (R06722, EC 3.2.1.209). Catalysed by endoplasmic reticulum Man9GlcNAc2 1,2-alpha-mannosidase: MAN1B1 (103908283).
  (GlcNAc)2 (Man)8 (Asn)1 => (GlcNAc)2 (Man)5 (Asn)1. G10694 + 3 H2O <=> G00012 + 3 D-Mannose (R12479, EC 3.2.1.113). Catalysed by mannosyl-oligosaccharide alpha-1,2-mannosidase: MAN1C1 (103896371), MAN1A2 (103905432), MAN1A1 (103907077).
  (GlcNAc)2 (Man)5 (Asn)1 => (GlcNAc)3 (Man)5 (Asn)1. UDP-N-acetyl-D-glucosamine + G00012 <=> UDP + G00013 (R05983, EC 2.4.1.101). Catalysed by alpha-1,3-mannosyl-glycoprotein beta-1,2-N-acetylglucosaminyltransferase: MGAT1 (103906323).
  (GlcNAc)3 (Man)5 (Asn)1 => (GlcNAc)3 (Man)3 (Asn)1. G00013 + 2 H2O <=> G00014 + 2 alpha-D-Mannose (R05984, EC 3.2.1.114). Catalysed by alpha-mannosidase II: MAN2A2 (103899825), MAN2A1 (103903072).
  (GlcNAc)3 (Man)3 (Asn)1 => (GlcNAc)4 (Man)3 (Asn)1. UDP-N-acetyl-D-glucosamine + G00014 <=> UDP + G00015 (R05985, EC 2.4.1.143). Catalysed by alpha-1,6-mannosyl-glycoprotein beta-1,2-N-acetylglucosaminyltransferase: MGAT2 (103907695).
  (GlcNAc)4 (Man)3 (Asn)1 => Core fucose. GDP-L-fucose + G00015 <=> GDP + Core fucose (R05988, EC 2.4.1.68). Catalysed by glycoprotein 6-alpha-L-fucosyltransferase: FUT8 (103897463).
  Core fucose => (Gal)2 (GlcNAc)4 (LFuc)1 (Man)3 (Asn)1. 2 UDP-D-galactose + Core fucose <=> 2 UDP + G00017 (R05989, EC 2.4.1.38). Catalysed by beta-1,4-galactosyltransferase 1: B4GALT1 (103903797); beta-1,4-galactosyltransferase 2: B4GALT2 (103905694); beta-1,4-galactosyltransferase 3: B4GALT3 (103894970).
  (GlcNAc)3 (Man)3 (Asn)1 => (GlcNAc)3 (LFuc)1 (Man)3 (Asn)1. GDP-L-fucose + G00014 <=> GDP + G10770 (R09319, EC 2.4.1.68). Catalysed by glycoprotein 6-alpha-L-fucosyltransferase: FUT8.
  (Gal)1 (GlcNAc)3 (LFuc)1 (Man)3 (Asn)1 => (Gal)1 (GlcNAc)2 (LFuc)1 (Man)3 (Asn)1. G13057 + H2O <=> N-Acetyl-D-glucosamine + G13058 (R09323, EC 3.2.1.52). Catalysed by hexosaminidase: HEXD (103899092), 103905046.
  UDP-N-acetyl-D-glucosamine + N-Acetyl-D-glucosaminyldiphosphodolichol <=> UDP + N,N'-Chitobiosyldiphosphodolichol (R05970, EC 2.4.1.141). Catalysed by beta-1,4-N-acetylglucosaminyltransferase: ALG13 (103896704); beta-1,4-N-acetylglucosaminyltransferase: ALG14 (103908154).
  GDP-D-mannose + N,N'-Chitobiosyldiphosphodolichol <=> GDP + G00003 (R05972, EC 2.4.1.142). Catalysed by beta-1,4-mannosyltransferase: ALG1 (103897302).
  GDP-D-mannose + G00003 <=> GDP + G00004 (R05973, EC 2.4.1.132). Catalysed by alpha-1,3/alpha-1,6-mannosyltransferase: ALG2 (103896778).
  UDP-N-acetyl-D-glucosamine + G00015 <=> UDP + G00020 (R05987, EC 2.4.1.145). Catalysed by alpha-1,3-mannosylglycoprotein beta-1,4-N-acetylglucosaminyltransferase A/B: MGAT4A (103897137), MGAT4B (103904566), MGAT4D (103908027).
  G00005 + GDP-D-mannose <=> G10526 + GDP (R06127, EC 2.4.1.131). Catalysed by alpha-1,2-mannosyltransferase: ALG11 (103907982).
  G10526 + GDP-D-mannose <=> G00006 + GDP (R06128, EC 2.4.1.131). Catalysed by alpha-1,2-mannosyltransferase: ALG11.
  GDP-D-mannose + G00004 <=> GDP + G00005 (R06238, EC 2.4.1.257). Catalysed by alpha-1,3/alpha-1,6-mannosyltransferase: ALG2.
  Dolichyl phosphate D-mannose + G00006 <=> Dolichyl phosphate + G10595 (R06258, EC 2.4.1.258). Catalysed by alpha-1,3-mannosyltransferase: ALG3 (103901550).
  Dolichyl phosphate D-mannose + G10596 <=> Dolichyl phosphate + G10597 (R06260, EC 2.4.1.260). Catalysed by alpha-1,6-mannosyltransferase: ALG12 (103908526).
  Dolichyl phosphate D-mannose + G10597 <=> Dolichyl phosphate + G00007 (R06261, EC 2.4.1.261). Catalysed by alpha-1,2-mannosyltransferase: ALG9 (103906123).

Interactions and regulation (reference wiring, genes placed by orthology)
  MAN1B1 is linked to MAN1C1/MAN1A2/MAN1A1 (relation type not given).
  MAN1C1/MAN1A2/MAN1A1 is linked to MGAT1 (relation type not given).
  MGAT1 is linked to MAN2A2/MAN2A1 (relation type not given).
  MAN2A2/MAN2A1 is linked to MGAT2 (relation type not given).

Other genes on the map
  ST3GAL3 (103905571): N-acetyllactosaminide alpha-2,3-sialyltransferase (sialyltransferase 6) [K00781; EC 2.4.3.6]
  B4GALNT3 (103906477): beta-1,4-N-acetylgalactosaminyltransferase 3 [K09656; EC 2.4.1.244]
  B4GALNT4 (103906292): beta-1,4-N-acetylgalactosaminyltransferase 4 [K09657; EC 2.4.1.244]
  CHST8 (103901879): carbohydrate 4-sulfotransferase 8 [K09672; EC 2.8.2.-]
  CHST9 (103904218): carbohydrate 4-sulfotransferase 9 [K09673; EC 2.8.2.-]
  HEXA (103898624): beta-hexosaminidase subunit alpha [K12373; EC 3.2.1.52]
  HEXB (103899464): beta-hexosaminidase subunit beta isoform X1 [K12373; EC 3.2.1.52]
  103901055: alpha-1,3-mannosylglycoprotein beta-1,4-N-acetylglucosaminyltransferase C [K13748; EC 2.4.1.201, 2.4.1.145]
  MGAT4C (103904111): alpha-1,3-mannosylglycoprotein beta-1,4-N-acetylglucosaminyltransferase C [K13748; EC 2.4.1.201, 2.4.1.145]

Name of this pathway: Various types of N-glycan biosynthesis - Aptenodytes forsteri (emperor penguin)
KEGG pathway afor00513
Class: Metabolism > Glycan biosynthesis and metabolism
